Cholesterol biosynthesis in Irena cyanogastra

Class: Steroid biosynthesis. Proteins placed by automatic annotation (unreviewed entries).

Member: diphosphomevalonate decarboxylase (EC 4.1.1.33). Genes: Mvd (IRECYA_R05088, A0A7K9QFH1)
  (R)-5-diphosphomevalonate + ATP = isopentenyl diphosphate + ADP + CO2 + phosphate [RHEA:23732]
Member: 7-dehydrocholesterol reductase (EC 1.3.1.21). Genes: Dhcr7 (IRECYA_R02934, A0A7K9QU39)
  cholesterol + NADP(+) = 7-dehydrocholesterol + NADPH + H(+) [RHEA:23984]
  7-dehydrodesmosterol + NADPH + H(+) = desmosterol + NADP(+) [RHEA:46740]
Member: Delta(14)-sterol reductase (EC 1.3.1.70). Genes: Lbr (IRECYA_R14903, A0A7K9R6P3)
  5alpha-cholest-8,14-dien-3beta-ol + NADPH + H(+) = 5alpha-cholest-8-en-3beta-ol + NADP(+) [RHEA:46456]
  4,4-dimethyl-8,14-cholestadien-3beta-ol + NADPH + H(+) = 4,4-dimethyl-5alpha-cholest-8-en-3beta-ol + NADP(+) [RHEA:46812]
  4,4-dimethyl-5alpha-cholesta-8,24-dien-3beta-ol + NADP(+) = 4,4-dimethyl-5alpha-cholesta-8,14,24-trien-3beta-ol + NADPH + H(+) [RHEA:18561]
